Retinol metabolism in Drosophila melanogaster
Subsystem of Fruitfly-GEM, a genome-scale metabolic model of Drosophila melanogaster, version 2.1.0. It holds 70 reactions and 87 genes.

reaction | equation | compartment | EC | gene rule | PMID
MAR06632: retinol: NADP+ oxidoreductase | NADP+ + retinol => H+ + NADPH + retinal | endoplasmic reticulum | 1.1.1.300 | CG3842 or CG8888 or CG9265 or CG15629 | -
MAR06647: retinal:NAD+ oxidoreductase | H2O + NAD+ + retinal => 2 H+ + NADH + retinoate | endoplasmic reticulum | 1.2.1.36 | CG31075 | -
MAR06658: unspecific monooxygenase (retinoate) | H+ + NADPH + O2 + retinoate => 18-hydroxy-all-trans-retinoate + H2O + NADP+ | endoplasmic reticulum | 1.14.14.1 | Cyp9b2 or Cyp9c1 or Cyp9f2 or Cyp18a1 or phtm or Cyp303a1 or Cyp305a1 | 12091498, 10823918
MAR06660: 9-cis-retinoate to retinoate conversion | 9-cis-retinoate <=> retinoate | endoplasmic reticulum | - | - | 9647871
MAR06662: 13-cis-retinoate to retinoate conversion | 13-cis-retinoate <=> retinoate | endoplasmic reticulum | - | - | 9647871
MAR06674: retinal dehydrogenase (13-cis-retinal) | 13-cis-retinal + H2O + NAD+ <=> 2 H+ + NADH + retinoate | endoplasmic reticulum | 1.2.1.36 | CG31075 | 10559215
MAR08713: glucuronosyltransferase (retinoate) | retinoate + UDP-glucuronate => retinoyl-glucuronide + UDP | endoplasmic reticulum | 2.4.1.17 | Ugt302K1 or Ugt49B2 or Ugt35C1 | -
MAR06673: 13-cis-retinal to retinal conversion | 13-cis-retinal <=> retinal | endoplasmic reticulum | - | - | 9647871
MAR06633: retinol:NAD+ oxidoreductase | NAD+ + retinol => H+ + NADH + retinal | endoplasmic reticulum | 1.1.1.1, 1.1.1.105 | CG8888 or CG9265 or Fdh | -
MAR06638: 11-cis-retinol:NAD+ oxidoreductase | 11-cis-retinal + H+ + NADH <=> 11-cis-retinol + NAD+ | cytosol | 1.1.1.105 | CG8888 or CG10657 or Cralbp or Dhrs4 | -
MAR06639: phosphatidylcholine:retinol O-acyltransferase | 11-cis-retinol + PC-LD pool => 1-lysolecithin pool + retinyl-ester | cytosol | 2.3.1.135, 2.3.1.75 | CG1941 or mdy | -
MAR06636: carboxylesterase (retinyl-ester) | H2O + retinyl-ester => H+ + retinol + fatty acid pool | cytosol | 3.1.1.1, 3.1.1.3 | Hsl or bmm or CG10116 or CG10163 or CG10357 or CG13282 or CG13562 or CG14034 or CG17191 or CG17192 or CG17292 or CG18258 or CG18641 or CG1986 or CG34447 or CG34448 or CG4582 or CG5162 or CG5665 or CG6271 or CG6277 or CG6283 or CG6295 or CG6296 or CG6431 or CG6472 or CG6675 or CG6847 or CG7367 or Yp1 or Yp2 or Yp3 or sxe2 or inaE or clt or CG10175 or CG6414 or α-Est10 or α-Est7 or α-Est9 or CG5966 or Lip3 | -
MAR06630: retinol: NADP+ oxidoreductase | NADP+ + retinol => H+ + NADPH + retinal | cytosol | 1.1.1.300 | CG3842 or CG8888 or CG9265 or CG15629 | -
MAR06646: retinal:NAD+ oxidoreductase | H2O + NAD+ + retinal => 2 H+ + NADH + retinoate | cytosol | 1.2.1.36 | CG31075 | -
MAR06657: unspecific monooxygenase (retinoate) | H+ + NADPH + O2 + retinoate => 18-hydroxy-all-trans-retinoate + H2O + NADP+ | cytosol | 1.14.14.1 | Cyp9b2 or Cyp9c1 or Cyp9f2 or Cyp18a1 or phtm or Cyp303a1 or Cyp305a1 | 12091498, 10823918
MAR06659: 9-cis-retinoate to retinoate conversion | 9-cis-retinoate <=> retinoate | cytosol | - | - | 9647871
MAR06661: 13-cis-retinoate to retinoate conversion | 13-cis-retinoate <=> retinoate | cytosol | - | - | 9647871
MAR06700: cytochrome P450 (retinoate) | H+ + NADPH + O2 + retinoate => 4-hydroxy-all-trans-retinoate + H2O + NADP+ | cytosol | 1.14.-.- | phtm | 22020119, 11093772, 10484078, 14532297
MAR06704: glucuronosyltransferase (4-hydroxy-all-trans-retinoate) | 4-hydroxy-all-trans-retinoate + UDP-glucuronate => H+ + rac-4-hydroxy-4-O-(beta-D-glucuronide)-all-trans-retinoate + UDP | cytosol | 2.4.1.17 | Ugt35C1 or Ugt35E1 or Ugt302K1 or Ugt49B2 or Ugt303B3 or Ugt305A1 or Ugt307A1 or Ugt37A3 or Ugt37D1 or Ugt302C1 or Ugt49B1 or Ugt49C1 or Ugt36D1 or Ugt301D1 or Ugt302E1 or Ugt35A1 or Ugt35B1 or Ugt35D1 or Ugt35E2 | -
MAR08698: retinoate reduction | 2 H+ + NADPH + retinoate <=> H2O + NADP+ + retinal | cytosol | - | - | -
MAR06672: 13-cis-retinal to retinal conversion | 13-cis-retinal <=> retinal | cytosol | - | - | 9647871
MAR06690: APE hydrolysis | APE + H+ + H2O <=> PE-LD pool + retinal | cytosol | - | - | -
MAR06691: A2PE-H2 hydrolysis | A2PE-H2 + H2O <=> APE + H+ + retinal | cytosol | - | - | -
MAR08702: 9-cis-retinal to retinal conversion | 9-cis-retinal <=> retinal | cytosol | - | - | -
MAR08712: retinoate activation | ATP + CoA + retinoate => AMP + PPi + retinoyl-CoA | cytosol | - | - | -
MAR06631: retinol:NAD+ oxidoreductase | NAD+ + retinol => H+ + NADH + retinal | cytosol | 1.1.1.1, 1.1.1.105 | CG8888 or CG9265 or Fdh | -
MAR06635: phosphatidylcholine:retinol O-acyltransferase | PC-LD pool + retinol => 1-lysolecithin pool + retinyl-ester | cytosol | 2.3.1.135, 2.3.1.75 | CG1941 or mdy | -
MAR06637: all-trans-retinyl ester acylhydrolase, 11-cis-retinol forming | H2O + retinyl-ester => 11-cis-retinol + H+ + fatty acid pool | cytosol | 3.1.1.64 | ninaB | -
MAR06671: Palmitoyl-CoA:retinol O-acyltransferase | 11-cis-retinol + palmitoyl-CoA <=> 11-cis-retinyl-palmitate + CoA | cytosol | 2.3.1.75, 2.3.1.76, 2.3.1.135 | CG1941 or mdy | -
MAR08709: 11-cis-retinol: NADP+ oxidoreductase | 11-cis-retinal + H+ + NADPH <=> 11-cis-retinol + NADP+ | cytosol | 1.1.1.105 | CG8888 or CG10657 or Cralbp or Dhrs4 | -
MAR08711: all-trans-Retinol 11-cis-trans-isomerase | 11-cis-retinol <=> retinol | cytosol | - | - | -
MAR06644: 9-cis-retinol:NAD+ oxidoreductase | 9-cis-retinal + H+ + NADH <=> 9-cis-retinol + NAD+ | cytosol | 1.1.1.105 | CG8888 or CG10657 or Cralbp or Dhrs4 or Fdh | -
MAR06652: retinal dehydrogenase (9-cis-retinal) | 9-cis-retinal + H2O + NAD+ <=> 9-cis-retinoate + 2 H+ + NADH | endoplasmic reticulum | 1.2.1.36 | CG31075 | 11007799, 11279029, 10559215
MAR06665: cytochrome P450 (9-cis-retinoate) | 9-cis-retinoate + H+ + NADPH + O2 => H2O + NADP+ + 4-hydroxy-9-cis-retinoate | endoplasmic reticulum | 1.14.-.- | phtm or Cyp9b2 or Cyp9c1 or Cyp9f2 | 11911845, 29476041, 14532297
MAR20200: cytochrome P450 (4-hydroxy-9-cis-retinoate) | H+ + NADPH + O2 + 4-hydroxy-9-cis-retinoate => 4-oxo-9-cis-retinoate + 2 H2O + NADP+ | endoplasmic reticulum | 1.14.-.- | phtm or Cyp9b2 or Cyp9c1 or Cyp9f2 | 11911845, 14532297
MAR06669: glucuronosyltransferase (4-oxo-9-cis-retinoate) | 4-oxo-9-cis-retinoate + UDP-glucuronate => 4-oxo-9-cis-retinoyl-beta-glucuronide + UDP | endoplasmic reticulum | 2.4.1.17 | Ugt35C1 or Ugt35E1 or Ugt302K1 or Ugt49B2 or Ugt303B3 or Ugt305A1 or Ugt307A1 or Ugt37A3 or Ugt37D1 or Ugt302C1 or Ugt49B1 or Ugt49C1 or Ugt36D1 or Ugt301D1 or Ugt302E1 or Ugt35A1 or Ugt35B1 or Ugt35D1 or Ugt35E2 | 8295481
MAR06667: glucuronosyltransferase (9-cis-retinoate) | 9-cis-retinoate + UDP-glucuronate => 9-cis-retinoyl-beta-D-glucuronide + UDP | endoplasmic reticulum | 2.4.1.17 | Ugt35C1 or Ugt35E1 or Ugt302K1 or Ugt49B2 or Ugt303B3 or Ugt305A1 or Ugt307A1 or Ugt37A3 or Ugt37D1 or Ugt302C1 or Ugt49B1 or Ugt49C1 or Ugt36D1 or Ugt301D1 or Ugt302E1 or Ugt35A1 or Ugt35B1 or Ugt35D1 or Ugt35E2 | 8295481
MAR06663: 9,13-cis-retinoate to 9-cis-retinoate conversion | 9,13-cis-retinoate <=> 9-cis-retinoate | cytosol | 5.-.-.- | - | 9380738
MAR06664: cytochrome P450 (9-cis-retinoate) | 9-cis-retinoate + H+ + NADPH + O2 => H2O + NADP+ + 4-hydroxy-9-cis-retinoate | cytosol | 1.14.-.- | phtm or Cyp9b2 or Cyp9c1 or Cyp9f2 | 11911845, 29476041, 14532297
MAR20199: cytochrome P450 (4-hydroxy-9-cis-retinoate) | H+ + NADPH + O2 + 4-hydroxy-9-cis-retinoate => 4-oxo-9-cis-retinoate + 2 H2O + NADP+ | cytosol | 1.14.-.- | phtm or Cyp9b2 or Cyp9c1 or Cyp9f2 | 11911845, 14532297
MAR06668: glucuronosyltransferase (4-oxo-9-cis-retinoate) | 4-oxo-9-cis-retinoate + UDP-glucuronate <=> 4-oxo-9-cis-retinoyl-beta-glucuronide + UDP | cytosol | 2.4.1.17 | Ugt35C1 or Ugt35E1 or Ugt302K1 or Ugt49B2 or Ugt303B3 or Ugt305A1 or Ugt307A1 or Ugt37A3 or Ugt37D1 or Ugt302C1 or Ugt49B1 or Ugt49C1 or Ugt36D1 or Ugt301D1 or Ugt302E1 or Ugt35A1 or Ugt35B1 or Ugt35D1 or Ugt35E2 | 8295481
MAR06670: 4-oxo-9-cis-retinoate reduction | 4-oxo-9-cis-retinoate + H+ + NADPH <=> 9-cis-4-oxo-13,14-dihydro-retinoate + NADP+ | cytosol | 1.1.1.- | CG3842 or CtBP or CG30491 or CG8888 or CG9265 or Wwox or CG6083 or Fdh or Akr1B or CG15629 or CG3603 or CG7675 | 12117568
MAR06666: glucuronosyltransferase (9-cis-retinoate) | 9-cis-retinoate + UDP-glucuronate => 9-cis-retinoyl-beta-D-glucuronide + UDP | cytosol | 2.4.1.17 | Ugt35C1 or Ugt35E1 or Ugt302K1 or Ugt49B2 or Ugt303B3 or Ugt305A1 or Ugt307A1 or Ugt37A3 or Ugt37D1 or Ugt302C1 or Ugt49B1 or Ugt49C1 or Ugt36D1 or Ugt301D1 or Ugt302E1 or Ugt35A1 or Ugt35B1 or Ugt35D1 or Ugt35E2 | 8295481
MAR06675: retinal dehydrogenase (13-cis-retinal) | 13-cis-retinal + H2O + NAD+ <=> 13-cis-retinoate + 2 H+ + NADH | cytosol | 1.2.1.36 | CG31075 | 10559215, 11007799
MAR06679: glucuronosyltransferase (13-cis-retinoate) | 13-cis-retinoate + UDP-glucuronate => 13-cis-retinoyl-glucuronide + UDP | cytosol | 2.4.1.17 | Ugt35C1 or Ugt35E1 or Ugt302K1 or Ugt49B2 or Ugt303B3 or Ugt305A1 or Ugt307A1 or Ugt37A3 or Ugt37D1 or Ugt302C1 or Ugt49B1 or Ugt49C1 or Ugt36D1 or Ugt301D1 or Ugt302E1 or Ugt35A1 or Ugt35B1 or Ugt35D1 or Ugt35E2 | 10702251
MAR06681: cytochrome P450 (13-cis-retinoate) | 13-cis-retinoate + H+ + NADPH + O2 => H2O + NADP+ + 4-hydroxy-13-cis-retinoate | cytosol | 1.14.-.- | Cyp9b2 or Cyp9c1 or Cyp9f2 or phtm or Cyp303a1 or Cyp305a1 | 11911845, 20421446, 25039756, 29476041
MAR20197: cytochrome P450 (4-hydroxy-13-cis-retinoate) | H+ + NADPH + O2 + 4-hydroxy-13-cis-retinoate => 4-oxo-13-cis-retinoate + 2 H2O + NADP+ | cytosol | 1.14.-.- | Cyp9b2 or Cyp9c1 or Cyp9f2 or phtm or Cyp303a1 or Cyp305a1 | 11911845, 25039756
MAR08704: 4-oxo-13-cis-retinoate to 4-oxo-all-trans-retinoate conversion | 4-oxo-13-cis-retinoate <=> 4-oxo-all-trans-retinoate | cytosol | - | - | 1599515, 6120808
MAR08699: 13-cis-retinal oxidation | 13-cis-retinal + H2O + NADP+ <=> 13-cis-retinoate + 2 H+ + NADPH | cytosol | - | - | -
MAR06676: retinal dehydrogenase (13-cis-retinal) | 13-cis-retinal + H2O + NAD+ <=> 13-cis-retinoate + 2 H+ + NADH | endoplasmic reticulum | 1.2.1.36 | CG31075 | 10559215, 11007799
MAR06680: glucuronosyltransferase (13-cis-retinoate) | 13-cis-retinoate + UDP-glucuronate => 13-cis-retinoyl-beta-D-glucuronide + UDP | endoplasmic reticulum | 2.4.1.17 | Ugt35C1 or Ugt35E1 or Ugt302K1 or Ugt49B2 or Ugt303B3 or Ugt305A1 or Ugt307A1 or Ugt37A3 or Ugt37D1 or Ugt302C1 or Ugt49B1 or Ugt49C1 or Ugt36D1 or Ugt301D1 or Ugt302E1 or Ugt35A1 or Ugt35B1 or Ugt35D1 or Ugt35E2 | 10702251
MAR06682: cytochrome P450 (13-cis-retinoate) | 13-cis-retinoate + H+ + NADPH + O2 => H2O + NADP+ + 4-hydroxy-13-cis-retinoate | endoplasmic reticulum | 1.14.-.- | Cyp9b2 or Cyp9c1 or Cyp9f2 or phtm or Cyp303a1 or Cyp305a1 | 11911845, 20421446, 25039756, 29476041
MAR20198: cytochrome P450 (4-hydroxy-13-cis-retinoate) | H+ + NADPH + O2 + 4-hydroxy-13-cis-retinoate => 4-oxo-13-cis-retinoate + 2 H2O + NADP+ | endoplasmic reticulum | 1.14.-.- | Cyp9b2 or Cyp9c1 or Cyp9f2 or phtm or Cyp303a1 or Cyp305a1 | 11911845, 25039756
MAR08717: glucuronosyltransferase (13-cis-retinoate) | 13-cis-retinoate + UDP-glucuronate => 13-cis-retinoyl-glucuronide + UDP | endoplasmic reticulum | 2.4.1.17 | Ugt302K1 or Ugt49B2 or Ugt35C1 | -
MAR06685: glucuronosyltransferase (5,6-epoxy-13-cis-retinoate) | 5,6-epoxy-13-cis-retinoate + UDP-glucuronate => rac-5,6-epoxy-retinoyl-beta-D-glucuronide + UDP | cytosol | 2.4.1.17 | Ugt35C1 or Ugt35E1 or Ugt302K1 or Ugt49B2 or Ugt303B3 or Ugt305A1 or Ugt307A1 or Ugt37A3 or Ugt37D1 or Ugt302C1 or Ugt49B1 or Ugt49C1 or Ugt36D1 or Ugt301D1 or Ugt302E1 or Ugt35A1 or Ugt35B1 or Ugt35D1 or Ugt35E2 | 10702251
MAR06686: glucuronosyltransferase (5,6-epoxy-13-cis-retinoate) | 5,6-epoxy-13-cis-retinoate + UDP-glucuronate => rac-5,6-epoxy-retinoyl-beta-D-glucuronide + UDP | endoplasmic reticulum | 2.4.1.17 | Ugt35C1 or Ugt35E1 or Ugt302K1 or Ugt49B2 or Ugt303B3 or Ugt305A1 or Ugt307A1 or Ugt37A3 or Ugt37D1 or Ugt302C1 or Ugt49B1 or Ugt49C1 or Ugt36D1 or Ugt301D1 or Ugt302E1 or Ugt35A1 or Ugt35B1 or Ugt35D1 or Ugt35E2 | 10702251
MAR06692: A2PE-H2 to A2PE conversion | A2PE-H2 + FAD <=> A2PE + FADH2 | cytosol | - | - | -
MAR06693: A2PE hydrolysis | A2PE + H2O <=> H+ + N-retinylidene-N-retinylethanolamine + phosphatidate-LD-PE pool | cytosol | - | - | -
MAR06694: N-retinylidene-N-retinylethanolamine to iso-A2E(13-cis) conversion | N-retinylidene-N-retinylethanolamine <=> iso-A2E(13-cis) | cytosol | - | - | 10852960, 11756445
MAR06695: N-retinylidene-N-retinylethanolamine to iso-A2E(11-cis) conversion | N-retinylidene-N-retinylethanolamine <=> iso-A2E(11-cis) | cytosol | - | - | 11756445, 10852960
MAR06697: N-retinylidene-N-retinylethanolamine to iso-A2E(9-cis) conversion | N-retinylidene-N-retinylethanolamine <=> iso-A2E(9-cis) | cytosol | - | - | 10852960, 11756445
MAR06699: N-retinylidene-N-retinylethanolamine to iso-A2E(9,13-di-cis) conversion | N-retinylidene-N-retinylethanolamine <=> iso-A2E(9,13-di-cis) | cytosol | - | - | 11756445, 10852960
MAR06705: glucuronosyltransferase (4-hydroxy-all-trans-retinoate) | 4-hydroxy-all-trans-retinoate + UDP-glucuronate => H+ + rac-4-hydroxy-4-O-(beta-D-glucuronide)-all-trans-retinoate + UDP | endoplasmic reticulum | 2.4.1.17 | Ugt35C1 or Ugt35E1 or Ugt302K1 or Ugt49B2 or Ugt303B3 or Ugt305A1 or Ugt307A1 or Ugt37A3 or Ugt37D1 or Ugt302C1 or Ugt49B1 or Ugt49C1 or Ugt36D1 or Ugt301D1 or Ugt302E1 or Ugt35A1 or Ugt35B1 or Ugt35D1 or Ugt35E2 | -
MAR08697: beta-carotene:oxygen 15,15'-oxidoreductase (bond-cleaving) | beta-carotene + O2 => 2 retinal | cytosol | 3.1.6.14 | ninaB | -
MAR20001 | NAD+ + retinol => H+ + NADH + retinal | nucleus | 1.1.1.105 | Fdh | -
MAR20003 | 9-cis-retinol + NAD+ => 9-cis-retinal + H+ + NADH | nucleus | 1.1.1.315 | Fdh | -
MAR20007 | 20-HETE + NAD+ => H+ + NADH + 20-oxo-(5Z,8Z,11Z,14Z)-eicosatetraenoate | nucleus | 1.1.1.105 | Fdh | -
MAR20005 | H2O + NAD+ + 20-oxo-(5Z,8Z,11Z,14Z)-eicosatetraenoate => 2 H+ + NADH + (5Z,8Z,11Z,14Z)-eicosatetraenedioate | nucleus | 1.1.1.105 | Fdh | -
MAR20008 | 20-HETE + NAD+ => H+ + NADH + 20-oxo-(5Z,8Z,11Z,14Z)-eicosatetraenoate | cytosol | 1.1.1.- | Fdh | -
MAR20006 | H2O + NAD+ + 20-oxo-(5Z,8Z,11Z,14Z)-eicosatetraenoate => 2 H+ + NADH + (5Z,8Z,11Z,14Z)-eicosatetraenedioate | cytosol | 1.1.1.- | Fdh | -

Genes: CG3842, CG8888, CG9265, CG15629, Fdh, CG1941, mdy, Hsl, bmm, CG10116, CG10163, CG10357, CG13282, CG13562, CG14034, CG17191, CG17192, CG17292, CG18258, CG18641, CG1986, CG34447, CG34448, CG4582, CG5162, CG5665, CG6271, CG6277, CG6283, CG6295, CG6296, CG6431, CG6472, CG6675, CG6847, CG7367, Yp1, Yp2, Yp3, sxe2, inaE, clt, CG10175, CG6414, α-Est10, α-Est7, α-Est9, CG5966, Lip3, ninaB, CG10657, Cralbp, Dhrs4, CG31075, Cyp9b2, Cyp9c1, Cyp9f2, Cyp18a1, phtm, Cyp303a1, Cyp305a1, Ugt35C1, Ugt35E1, Ugt302K1, Ugt49B2, Ugt303B3, Ugt305A1, Ugt307A1, Ugt37A3, Ugt37D1, Ugt302C1, Ugt49B1, Ugt49C1, Ugt36D1, Ugt301D1, Ugt302E1, Ugt35A1, Ugt35B1, Ugt35D1, Ugt35E2, CtBP, CG30491, Wwox, CG6083, Akr1B, CG3603, CG7675